Protein modification > glycosylation > C-linked glycosylation
Setaria italica, MapMan bin assignment (PLAZA 5.0)

Identifier: 18.1.3
Parent bin: Protein modification > glycosylation
Child terms with annotated genes: Protein modification > glycosylation > C-linked glycosylation > C-glucosyltransferase (CGT) (3)

Protein modification > glycosylation > C-linked glycosylation > C-glucosyltransferase (CGT) (3):
- Seita.4G127100
- Seita.4G127300
- Seita.4G127200
